Folate metabolism in Flavobacterium sp. S1
Subsystem of Flavobacterium_sp_S1_bc01_testmultiplegenomes (TheMEMOLab/SalmonMicrobialGenomeAtlas_SMGA), a genome-scale metabolic model of Flavobacterium sp. S1. It holds 22 reactions and 24 genes.

1. 4-amino-4-deoxychorismate synthase (ADCS), EC 2.6.1.85
   chorismate + L-glutamine → 4-amino-4-deoxychorismate + L-glutamate  (cytosol)
   Genes: Flavobacterium_sp._S1_bc01__testmultiplegenomes.RAST.CDS.2827 or Flavobacterium_sp._S1_bc01__testmultiplegenomes.RAST.CDS.2957

2. 4-aminobenzoate synthase (ADCL), EC 4.1.3.38
   4-amino-4-deoxychorismate → 4-Aminobenzoate + H+ + Pyruvate  (cytosol)
   Genes: Flavobacterium_sp._S1_bc01__testmultiplegenomes.RAST.CDS.599

3. dihydropteroate synthase (DHPS)
   2-Amino-4-hydroxy-6-hydroxymethyl-7,8-dihydropteridine + 4-Aminobenzoate → Dihydropteroate + H2O  (cytosol)
   Genes: Flavobacterium_sp._S1_bc01__testmultiplegenomes.RAST.CDS.2737 or Flavobacterium_sp._S1_bc01__testmultiplegenomes.RAST.CDS.2014

4. dihydrofolate synthase (DHFS), EC 6.3.2.12, 6.3.2.17
   ATP + Dihydropteroate + L-glutamate → ADP + 7,8-Dihydrofolate + H+ + phosphate  (cytosol)
   Genes: Flavobacterium_sp._S1_bc01__testmultiplegenomes.RAST.CDS.940 and Flavobacterium_sp._S1_bc01__testmultiplegenomes.RAST.CDS.940

5. dihydrofolate reductase (DHFOR2)
   7,8-Dihydrofolate + NADP+ ⇌ Folate + NADPH  (cytosol)
   Genes: Flavobacterium_sp._S1_bc01__testmultiplegenomes.RAST.CDS.1037

6. Dihydrofolate Reductase (DHFR), EC 1.5.1.3
   7,8-Dihydrofolate + H+ + NADPH ⇌ NADP+ + 5,6,7,8-Tetrahydrofolate  (cytosol)
   Genes: Flavobacterium_sp._S1_bc01__testmultiplegenomes.RAST.CDS.1037

7. rxn03005 (THFHL)
   N2-Formyl-N1-(5-phospho-D-ribosyl)glycinamide + 2 H+ + 5,6,7,8-Tetrahydrofolate ⇌ N1-(5-Phospho-D-ribosyl)glycinamide + H2O + 5,10-Methenyltetrahydrofolate  (cytosol)
   Genes: Flavobacterium_sp._S1_bc01__testmultiplegenomes.RAST.CDS.1686

8. aminomethyltransferase (FOMETR)
   5-formyltetrahydrofolate(2-) + H+ ⇌ H2O + 5,10-Methenyltetrahydrofolate  (cytosol)
   Genes: Flavobacterium_sp._S1_bc01__testmultiplegenomes.RAST.CDS.57

9. Methenyltetrahydrofolate Cyclohydrolase (MTHFC), EC 1.5.1.15, 3.5.4.9
   H2O + 5,10-Methenyltetrahydrofolate ⇌ 10-Formyltetrahydrofolate + H+  (cytosol)
   Genes: Flavobacterium_sp._S1_bc01__testmultiplegenomes.RAST.CDS.670

10. Folylpolyglutamate Synthetase (10Fthf) (FPGS7)
   10-Formyltetrahydrofolate + ATP + 4 L-glutamate → 10-formyltetrahydrofolate-[Glu](5) + ADP + 3 H2O + H+ + phosphate  (cytosol)
   Genes: Flavobacterium_sp._S1_bc01__testmultiplegenomes.RAST.CDS.940 and Flavobacterium_sp._S1_bc01__testmultiplegenomes.RAST.CDS.940

11. formyltetrahydrofolate deformylase (FTHFD), EC 3.5.1.10
   10-Formyltetrahydrofolate + H2O → Formate + H+ + 5,6,7,8-Tetrahydrofolate  (cytosol)
   Genes: Flavobacterium_sp._S1_bc01__testmultiplegenomes.RAST.CDS.445

12. Methylenetetrahydrofolate Dehydrogenase (NADP) (MTHFD), EC 1.5.1.5
   5,10-Methylenetetrahydrofolate + NADP+ ⇌ 5,10-Methenyltetrahydrofolate + NADPH  (cytosol)
   Genes: Flavobacterium_sp._S1_bc01__testmultiplegenomes.RAST.CDS.670

13. dihydropteroate synthase (FOLD3), EC 2.5.1.15
   2-Amino-4-hydroxy-6-hydroxymethyl-7,8-dihydropteridine diphosphate + 4-Aminobenzoate → Dihydropteroate + Diphosphate  (cytosol)
   Genes: Flavobacterium_sp._S1_bc01__testmultiplegenomes.RAST.CDS.2737 or Flavobacterium_sp._S1_bc01__testmultiplegenomes.RAST.CDS.2014

14. alkaline phosphatase (Dihydroneopterin) (AKP1), EC 3.1.3.1
   7,8-dihydroneopterin 3-triphosphate(4-) + 3 H2O → Dihydroneopterin + 2 H+ + 3 phosphate  (cytosol)
   Genes: Flavobacterium_sp._S1_bc01__testmultiplegenomes.RAST.CDS.666 or Flavobacterium_sp._S1_bc01__testmultiplegenomes.RAST.CDS.381 or Flavobacterium_sp._S1_bc01__testmultiplegenomes.RAST.CDS.3554 or Flavobacterium_sp._S1_bc01__testmultiplegenomes.RAST.CDS.124 or Flavobacterium_sp._S1_bc01__testmultiplegenomes.RAST.CDS.14 or Flavobacterium_sp._S1_bc01__testmultiplegenomes.RAST.CDS.3553

15. dihydroneopterin aldolase (DHNPA)
   Dihydroneopterin → 2-Amino-4-hydroxy-6-hydroxymethyl-7,8-dihydropteridine + glycolaldehyde  (cytosol)
   Genes: Flavobacterium_sp._S1_bc01__testmultiplegenomes.RAST.CDS.1497

16. 2-amino-4-hydroxy-6-hydroxymethyldihydropteridine diphosphokinase (HPPK)
   2-Amino-4-hydroxy-6-hydroxymethyl-7,8-dihydropteridine + ATP → 2-Amino-4-hydroxy-6-hydroxymethyl-7,8-dihydropteridine diphosphate + AMP + H+  (cytosol)
   Genes: Flavobacterium_sp._S1_bc01__testmultiplegenomes.RAST.CDS.2014

17. 5-Formethyltetrahydrofolate Cyclo-Ligase (FTHFCL), EC 6.3.3.2
   5-formyltetrahydrofolate(2-) + ATP → ADP + 5,10-Methenyltetrahydrofolate + phosphate  (cytosol)
   Genes: Flavobacterium_sp._S1_bc01__testmultiplegenomes.RAST.CDS.1663

18. methylenetetrahydrofolate reductase NADPH2 (METFR)
   5-Methyltetrahydrofolate + NADP+ ⇌ 2 H+ + 5,10-Methylenetetrahydrofolate + NADPH  (cytosol)
   Genes: Flavobacterium_sp._S1_bc01__testmultiplegenomes.RAST.CDS.1000

19. GTP 7, 8-8, 9-Dihydrolase (r0120), EC 3.5.4.16
   GTP + H2O → Formamidopyrimidine nucleoside triphosphate  (cytosol)
   Genes: Flavobacterium_sp._S1_bc01__testmultiplegenomes.RAST.CDS.472 or Flavobacterium_sp._S1_bc01__testmultiplegenomes.RAST.CDS.547 or Flavobacterium_sp._S1_bc01__testmultiplegenomes.RAST.CDS.123

20. Formamidopyrimidine Nucleoside Triphosphate 7, 8-8, 9-Dihydrolase (r0775), EC 3.5.4.16
   Formamidopyrimidine nucleoside triphosphate + H2O → 2,5-Diaminopyrimidine nucleoside triphosphate + Formate + H+  (cytosol)
   Genes: Flavobacterium_sp._S1_bc01__testmultiplegenomes.RAST.CDS.123 or Flavobacterium_sp._S1_bc01__testmultiplegenomes.RAST.CDS.547 or Flavobacterium_sp._S1_bc01__testmultiplegenomes.RAST.CDS.472

21. GTP 7, 8-8, 9-Dihydrolase (r0777), EC 3.5.4.16
   2,5-Diaminopyrimidine nucleoside triphosphate → 2,5-Diamino-6-(5-triphosphoryl-3,4-trihydroxy-2-oxopentyl)- amino-4-oxopyrimidine  (cytosol)
   Genes: Flavobacterium_sp._S1_bc01__testmultiplegenomes.RAST.CDS.472 or Flavobacterium_sp._S1_bc01__testmultiplegenomes.RAST.CDS.123 or Flavobacterium_sp._S1_bc01__testmultiplegenomes.RAST.CDS.547

22. 2-Amino-4-Hydroxy-6- (Erythro-1, 2, 3-Trihydroxypropyl) Dihydropteridine Triphosphate 7, 8-8, 9-Dihydrolase (r0708), EC 3.5.4.16
   7,8-dihydroneopterin 3-triphosphate(4-) + H2O → 2,5-Diamino-6-(5-triphosphoryl-3,4-trihydroxy-2-oxopentyl)- amino-4-oxopyrimidine  (cytosol)
   Genes: Flavobacterium_sp._S1_bc01__testmultiplegenomes.RAST.CDS.645 or (Flavobacterium_sp._S1_bc01__testmultiplegenomes.RAST.CDS.123 or Flavobacterium_sp._S1_bc01__testmultiplegenomes.RAST.CDS.547 or Flavobacterium_sp._S1_bc01__testmultiplegenomes.RAST.CDS.472)